KDO(2)-lipid A biosynthesis in Sulfitobacter alexandrii

Class: Glycolipid biosynthesis. Proteins placed by automatic annotation (unreviewed entries).

Other members. Genes: acpP (BOO69_10685, A0A1J0WHP5)
